L-methionine biosynthesis via salvage pathway in Bambusicola thoracicus

Class: Amino-acid biosynthesis. Proteins placed by automatic annotation (unreviewed entries).

Sub-pathway: L-methionine from S-methyl-5-thio-alpha-D-ribose 1-phosphate
Step 3 of 6: acireductone synthase (EC 3.1.3.77). Genes: ENOPH1 (CIB84_009047, A0A2P4SSW8)
  5-methylsulfanyl-2,3-dioxopentyl phosphate + H2O = 1,2-dihydroxy-5-(methylsulfanyl)pent-1-en-3-one + phosphate [RHEA:21700]
